Bacterial cellulose biosynthesis in Ferriphaselus amnicola

Class: Glycan metabolism. Proteins placed by automatic annotation (unreviewed entries).

Member: cellulose synthase (UDP-forming) (EC 2.4.1.12). Genes: OYT1_ch1985 (A0A2Z6GD16)
  [(1->4)-beta-D-glucosyl](n) + UDP-alpha-D-glucose = [(1->4)-beta-D-glucosyl](n+1) + UDP + H(+) [RHEA:19929]
Other members. Genes: OYT1_ch0585 (A0A2Z6G9N6), OYT1_ch1984 (A0A2Z6GDJ7)
